Murein Recycling in Porphyromonas macacae DSM 20710 JCM 13914
Subsystem of EMBL GEMs Porphyromonas macacae DSM 20710 JCM 13914, a genome-scale metabolic model of Porphyromonas macacae DSM 20710 JCM 13914. It holds 15 reactions and 11 genes.
The model file names no subsystems; reactions are grouped by the subsystem or pathway that their identifiers have in BiGG, VMH, KEGG or MetaCyc, so a group may be only a fragment of its pathway.

reaction | equation | compartment | EC | gene rule | PMID
ALAALAD: D-alanine-D-alanine dipeptidase | D-Alanyl-D-alanine + H2O -> 2 D-Alanine | cytosol | 3.4.13.22 | WP_018360373.1 | -
ALAALAD_1: D alanine D alanine dipeptidase | D-Alanyl-D-alanine + H2O -> 2 D-Alanine | periplasm | 3.4.13.22 | - | -
LALGP: L-alanyl-gamma-L-glutamate peptidase | L-alanine-L-glutamate + H2O -> L-Alanine + L-Glutamate | cytosol | 3.4.13.18 | WP_018360395.1 | -
MDDEP3pp: Murein D,D-endopeptidase (murein5px4p) (periplasm) | H2O + Two disacharide linked murein units, pentapeptide crosslinked tetrapeptide (A2pm->D-ala) (middle of chain) -> Two linked disacharide pentapeptide and tetrapeptide murein units (uncrosslinked, middle of chain) | periplasm | - | WP_081612775.1 | -
MDDEP4pp: Murein D,D-endopeptidase (murein4px4px4p) (periplasm) | H2O + Three disacharide linked murein units (tetrapeptide crosslinked tetrapeptide (A2pm->D-ala) & tetrapeptide corsslinked tetrapeptide (A2pm->D-ala)) (middle of chain) -> Three disacharide linked murein units (tetrapeptide crosslinked tetrapeptide (A2pm->D-ala), one uncrosslinked tetrapaptide) (middle of chain) | periplasm | - | WP_081612775.1 | -
MLTGY4pp: Murein lytic transglycosylase (murein4px4p4p) (periplasm) | Three disacharide linked murein units (tetrapeptide crosslinked tetrapeptide (A2pm->D-ala), one uncrosslinked tetrapaptide) (middle of chain) -> N-Acetyl-D-glucosamine(anhydrous)N-Acetylmuramyl-tetrapeptide + Two disacharide linked murein units, tetrapeptide corsslinked tetrapeptide (A2pm->D-ala) (middle of chain) | periplasm | - | WP_018360871.1 or WP_018360905.1 or WP_018361085.1 | -
AGM4PApp: N-Acetyl-D-glucosamine(anhydrous)N-Acetylmuramyl-tetrapeptide amidase (periplasm) | N-Acetyl-D-glucosamine(anhydrous)N-Acetylmuramyl-tetrapeptide + H2O -> L-alanine-D-glutamate-meso-2,6-diaminoheptanedioate-D-alanine + N-Acetyl-D-glucosamine(anhydrous)N-Acetylmuramic acid | periplasm | - | WP_018359618.1 | -
4PCPpp: Tetrapeptide L,D-carboxypeptidase (periplasm) | L-alanine-D-glutamate-meso-2,6-diaminoheptanedioate-D-alanine + H2O -> L-alanine-D-glutamate-meso-2,6-diaminoheptanedioate + D-Alanine | periplasm | - | - | -
MDDEP1pp: Murein D,D-endopeptidase (murein4px4p) (periplasm) | H2O + Two disacharide linked murein units, tetrapeptide corsslinked tetrapeptide (A2pm->D-ala) (middle of chain) -> Two linked disacharide tetrapeptide murein units (uncrosslinked, middle of chain) | periplasm | - | WP_081612775.1 | -
MLTGY1pp: Murein lytic transglycosylase (murein4p4p) (periplasm) | Two linked disacharide tetrapeptide murein units (uncrosslinked, middle of chain) -> 2 N-Acetyl-D-glucosamine(anhydrous)N-Acetylmuramyl-tetrapeptide | periplasm | - | WP_018360871.1 or WP_018360905.1 or WP_018361085.1 | -
MLDEP1pp: Murein L,D-endopeptidase (murein3px3p) (periplasm) | H2O + Two disacharide linked murein units, tripeptide crosslinked tripeptide (A2pm->A2pm) (middle of chain) -> Two linked disacharide tripeptide murein units (uncrosslinked, middle of chain) | periplasm | - | WP_018360009.1 or WP_018360728.1 or WP_018361245.1 or WP_081612833.1 | -
MLTGY3pp: Murein lytic transglycosylase (murein3p3p) (periplasm) | Two linked disacharide tripeptide murein units (uncrosslinked, middle of chain) -> 2 N-Acetyl-D-glucosamine(anhydrous)N-Acetylmuramyl-tripeptide | periplasm | - | WP_018360871.1 or WP_018360905.1 or WP_018361085.1 | -
AGM3PApp: N-Acetyl-D-glucosamine(anhydrous)N-Acetylmuramyl-tripeptide amidase (periplasm) | N-Acetyl-D-glucosamine(anhydrous)N-Acetylmuramyl-tripeptide + H2O -> L-alanine-D-glutamate-meso-2,6-diaminoheptanedioate + N-Acetyl-D-glucosamine(anhydrous)N-Acetylmuramic acid | periplasm | - | WP_018359618.1 | -
MLDEP2pp: Murein L,D-endopeptidase (murein5px3p) (periplasm) | H2O + Two disacharide linked murein units, pentapeptide corsslinked tripeptide (A2pm->A2pm) (middle of chain) -> Two linked disacharide pentapeptide and tripeptide murein units (uncrosslinked, middle of chain) | periplasm | - | WP_018360009.1 or WP_018360728.1 or WP_018361245.1 or WP_081612833.1 | -
MLTGY2pp: Murein lytic transglycosylase (murein4p3p) (periplasm) | Two linked disacharide tetrapeptide and tripeptide murein units (uncrosslinked, middle of chain) -> N-Acetyl-D-glucosamine(anhydrous)N-Acetylmuramyl-tripeptide + N-Acetyl-D-glucosamine(anhydrous)N-Acetylmuramyl-tetrapeptide | periplasm | - | WP_018360871.1 or WP_018360905.1 or WP_018361085.1 | -

Genes: WP_018359618.1, WP_018360373.1, WP_018360395.1, WP_081612775.1, WP_018360009.1, WP_018360728.1, WP_018361245.1, WP_081612833.1, WP_018360871.1, WP_018360905.1, WP_018361085.1